MapMan bin: RNA processing > organelle machinery > ribonuclease activities > exoribonuclease (RNase R)
Species: Beta vulgaris
Database: MapMan bin assignment (PLAZA 5.0)
Identifier: 16.11.1.2
Parent bin: RNA processing > organelle machinery > ribonuclease activities

Genes assigned to this bin (2):
- EL10As1g23036
- EL10As1g23037
